Type III secretion system in Morganella morganii sub morganii KT

Genome GCF_000286435.2 (Gammaproteobacteria); 15 of 37 orthologous groups present.

- FlgN, Flagellar biosynthesis/type III secretory pathway chaperone FlgN (COG3418): MU9_RS09175 (WP_004236847.1, 146 aa)
- MltE, Lytic murein transglycosylase or regulatory protein (may contain LysM/invasin domain), includes type III secretion system proteins IagB/IpgF/YsaH (COG0741): MU9_RS04315 (WP_015422439.1, 641 aa), MU9_RS06045 (WP_004235954.1, 465 aa), MU9_RS06415 (WP_036418831.1, 358 aa), MU9_RS12560 (WP_004239975.1, 226 aa)
- LcrH, Type III secretion system chaperone LcrH/SycD/CesD/SicA/SscA/SscB, contains TPR repeats (COG6021): MU9_RS00120 (WP_004234825.1, 161 aa)
- SctJ, Type III secretion system inner ring protein YscJ/PrgK/MxiJ/HrcJ, SctJ family (COG4669): MU9_RS00205 (WP_004234802.1, 245 aa)
- SctL, Flagellar biosynthesis/Type III secretion system stator protein FliH/YscL/OrgB/HrpE, SctL family (COG1317): MU9_RS09305 (WP_004236814.1, 243 aa)
- SctN, Flagellar biosynthesis/Type III secretion system ATPase FliI/YscN/InvC/EscN, SctN family (COG1157): MU9_RS00160 (WP_004234814.1, 430 aa), MU9_RS09300 (WP_004236815.1, 454 aa)
- SctQ, Flagellar biosynthesis/Type III secretion system protein FliN/YscQ/SpaO/HrcQ, SctQ family (COG1886): MU9_RS00145 (WP_004234817.1, 285 aa), MU9_RS09275 (WP_004240045.1, 136 aa)
- SctR, Type III secretion system protein YscR/SpaP/EscR/HrcR, SctR family (COG4790): MU9_RS00140 (WP_015422276.1, 219 aa)
- SctS, Type III secretion system protein YscS/SpaQ/EscS/HrcS, SctS family (COG4794): MU9_RS00135 (WP_004234819.1, 88 aa)
- SctT, Type III secretion system protein YscT/SpaR/EscT/HrcT, SctT family (COG4791): MU9_RS00130 (WP_015422275.1, 253 aa)
- SctV, Type III secretion system gate protein YscV/InvA/EscV/HrcV, SctV family (COG4789): MU9_RS00170 (WP_004234811.1, 686 aa)
- SctW, Type III secretion system gate keeper YopN/LcrE/InvE/HrpJ, SctW family (COG6017): MU9_RS00175 (WP_004234809.1, 350 aa)
- YopE, Type III secretion system effector, GTPase-activating protein YopE/SptP (COG6025): MU9_RS12260 (WP_225903345.1, 245 aa)
- YopM, Type III secretion system effector YopM, contains leucine-rich repeats (COG4886): MU9_RS10335 (WP_004237307.1, 291 aa)
- YscB, Type III secretion system pore protein YscB, YscB/CesT family (COG6020): MU9_RS17470 (WP_004235015.1, 131 aa)
Not found in this genome: LcrQ (COG6030), SctA (COG6009), SctB (COG6010), SctD (COG6011), SctE (COG5613), SctF (COG6012), SctG (COG3126), SctI (COG6013), SctK (COG6014), SctO (COG6015), SctP (COG6016), SctU (COG4792), SycN (COG6023), TyeA (COG6024), YlqH (COG2257), YopH (COG5599), YopP (COG6026), YopR (COG6028), YopT (COG6029), YscE (COG6019), YscG (COG6018), YscX (COG6022)
